Organism: Prevotella brunnea. Proteins placed by automatic annotation (unreviewed entries).

Member: pyridoxal 5'-phosphate synthase (glutamine hydrolyzing) (EC 4.3.3.6). Genes: pdxS (ETF27_08275, A0A5C8GEY2)
  aldehydo-D-ribose 5-phosphate + D-glyceraldehyde 3-phosphate + L-glutamine = pyridoxal 5'-phosphate + L-glutamate + phosphate + 3 H2O + H(+) [RHEA:31507]
Member: pyridoxal 5'-phosphate synthase (glutamine hydrolyzing) (EC 4.3.3.6); glutaminase (EC 3.5.1.2). Genes: pdxT (ETF27_08280, A0A5C8GEN5)
  aldehydo-D-ribose 5-phosphate + D-glyceraldehyde 3-phosphate + L-glutamine = pyridoxal 5'-phosphate + L-glutamate + phosphate + 3 H2O + H(+) [RHEA:31507]
  L-glutamine + H2O = L-glutamate + NH4(+) [RHEA:15889]

Pathway: pyridoxal 5'-phosphate biosynthesis (cofactor biosynthesis) in Prevotella brunnea.
